Pathway: Type II diabetes mellitus - Nomascus leucogenys (northern white-cheeked gibbon)
KEGG pathway nle04930
Organism: Nomascus leucogenys (northern white-cheeked gibbon) (Eukaryotes > Animals > Mammals > Primates)
Projected from a reference pathway through KEGG orthologs, so not all of it need apply to this organism.
Class: Human Diseases > Endocrine and metabolic disease

## Interactions and regulation (reference wiring, genes placed by orthology)
- Key: -> activation, -| inhibition, => induced expression, =| repressed expression, --- binding, -+- dissociation, ..> indirect effect, -/- lost interaction, ... state change.
- ADIPOQ ..> SLC2A4
- INS -> INSR
- INSR -> IRS1; IRS1/IRS2/IRS4
- INSR ..> MAPK3/MAPK1
- IRS1/IRS2/IRS4 -> PIK3CD group (PIK3CD, PIK3CB, PIK3CA, PIK3R3, PIK3R2, PIK3R1)
- PIK3CD group ..> SLC2A4; MTOR; PRKCZ
- PRKCZ -| IRS1/IRS2/IRS4 (phosphorylation)
- MTOR -| IRS1/IRS2/IRS4 (phosphorylation)
- IRS1 -> PIK3CD group
- MAPK3/MAPK1 ..> IRS1/IRS2/IRS4
- TNF ..> IKBKB; MAPK9/MAPK10/MAPK8; MTOR
- MAPK9/MAPK10/MAPK8 -| IRS1/IRS2/IRS4 (phosphorylation)
- MAPK9/MAPK10/MAPK8 is linked to Fatty acid (relation type not given)
- IKBKB -| IRS1/IRS2/IRS4 (phosphorylation)
- IKBKB is linked to Fatty acid (relation type not given)
- SOCS1/SOCS3/SOCS4 -| IRS1/IRS2/IRS4; INSR
- PRKCE/PRKCD -| IRS1/IRS2/IRS4 (phosphorylation)
- PRKCE/PRKCD is linked to D-Glucose (relation type not given)
- PDX1 => INS
- ABCC8 is linked to ATP (relation type not given)
- ABCC8 ..> CACNA1A group (CACNA1A, CACNA1B, CACNA1C, CACNA1D, CACNA1E, CACNA1G)
- CACNA1A group is linked to INS via Calcium cation
- KCNJ11 is linked to ATP and Potassium cation (relation type not given)
- KCNJ11 ..> CACNA1A group
- MAFA => INS
- SLC2A2 is linked to D-Glucose (relation type not given)
- HK3 group (HK3, HK2, HKDC1, HK1, GCK) is linked to D-Glucose (relation type not given)
- HK3 group ..> PKM/PKLR
- PKM/PKLR is linked to Pyruvate (relation type not given)

## Genes
- HK3 (100591401): hexokinase-3 [K00844; EC 2.7.1.1]
- HK2 (100593006): hexokinase-2 [K00844; EC 2.7.1.1]
- HKDC1 (100595352): hexokinase HKDC1 isoform X1 [K00844; EC 2.7.1.1]
- HK1 (100595917): hexokinase-1 [K00844; EC 2.7.1.1]
- PKM (100600169): pyruvate kinase PKM isoform X1 [K00873; EC 2.7.1.40]
- PIK3CD (100580872): phosphatidylinositol 4,5-bisphosphate 3-kinase catalytic subunit delta isoform isoform X1 [K00922; EC 2.7.1.153]
- PIK3CB (100584384): phosphatidylinositol 4,5-bisphosphate 3-kinase catalytic subunit beta isoform isoform X1 [K00922; EC 2.7.1.153]
- PIK3CA (100588218): phosphatidylinositol 4,5-bisphosphate 3-kinase catalytic subunit alpha isoform [K00922; EC 2.7.1.153]
- PIK3R3 (100591270): phosphatidylinositol 3-kinase regulatory subunit gamma isoform X1 [K02649]
- PIK3R2 (100599301): phosphatidylinositol 3-kinase regulatory subunit beta [K02649]
- PIK3R1 (100605788): phosphatidylinositol 3-kinase regulatory subunit alpha isoform X1 [K02649]
- TNF (100583968): tumor necrosis factor [K03156]
- CACNA1A (100602682): voltage-dependent P/Q-type calcium channel subunit alpha-1A isoform X1 [K04344]
- MAPK3 (100584480): mitogen-activated protein kinase 3 [K04371; EC 2.7.11.24]
- MAPK1 (100600574): mitogen-activated protein kinase 1 [K04371; EC 2.7.11.24]
- MAPK9 (100581677): mitogen-activated protein kinase 9 isoform X1 [K04440; EC 2.7.11.24]
- MAPK10 (100602081): mitogen-activated protein kinase 10 isoform X2 [K04440; EC 2.7.11.24]
- MAPK8 (100605285): mitogen-activated protein kinase 8 isoform X1 [K04440; EC 2.7.11.24]
- INS (100586809): insulin isoform X2 [K04526]
- INSR (100597533): insulin receptor isoform X1 [K04527; EC 2.7.10.1]
- SOCS1 (100589181): suppressor of cytokine signaling 1 [K04694]
- SOCS3 (115838359): suppressor of cytokine signaling 3 [K04696]
- SOCS4 (100590972): suppressor of cytokine signaling 4 [K04697]
- CACNA1B (100584807): voltage-dependent N-type calcium channel subunit alpha-1B isoform X1 [K04849]
- CACNA1C (100580437): voltage-dependent L-type calcium channel subunit alpha-1C isoform X1 [K04850]
- CACNA1D (100600997): voltage-dependent L-type calcium channel subunit alpha-1D isoform X1 [K04851]
- CACNA1E (100607010): voltage-dependent calcium channel R type alpha-1E [K04852]
- CACNA1G (100588419): voltage-dependent T-type calcium channel subunit alpha-1G isoform X1 [K04854]
- KCNJ11 (100600741): potassium inwardly-rectifying channel subfamily J member 11 [K05004]
- ABCC8 (100603002): ATP-binding cassette sub-family C member 8 isoform X1 [K05032]
- PRKCD (100591028): protein kinase C delta type [K06068; EC 2.7.11.13]
- IRS2 (100583956): insulin receptor substrate 2 [K07187]
- SLC2A4 (100587831): solute carrier family 2, facilitated glucose transporter member 4 isoform X1 [K07191]
- MTOR (100594291): serine/threonine-protein kinase mTOR isoform X1 [K07203; EC 2.7.11.1]
- IKBKB (100588081): inhibitor of nuclear factor kappa-B kinase subunit beta isoform X1 [K07209; EC 2.7.11.10]
- ADIPOQ (100599297): adiponectin [K07296]
- SLC2A2 (100603133): solute carrier family 2, facilitated glucose transporter member 2 isoform X3 [K07593]
- PDX1 (100588182): insulin promoter factor 1 [K07594]
- MAFA (115830653): transcription factor MAFA [K07595]
- PKLR (100579676): pyruvate kinase PKLR isoform X1 [K12406; EC 2.7.1.40]
- GCK (100591653): hexokinase-4 isoform X1 [K12407; EC 2.7.1.2]
- IRS1 (100607873): insulin receptor substrate 1 [K16172]
- IRS4 (100588594): insulin receptor substrate 4 [K17446]
- PRKCE (100606298): protein kinase C epsilon type isoform X1 [K18050; EC 2.7.11.13]
- PRKCZ (100585698): protein kinase C zeta type isoform X1 [K18952; EC 2.7.11.13]
